Pathway: Ribosome - Megalobrama amblycephala (Wuchang bream)
KEGG pathway mamb03010
Organism: Megalobrama amblycephala (Wuchang bream) (Eukaryotes > Animals > Fishes > Cypriniformes)
The steps and any description are KEGG's general ones. This genome's genes are matched to them by orthology.
Class: Genetic Information Processing > Translation

[Genes]
- mrpl1 (125266981): large subunit ribosomal protein L1 [K02863]
- mrpl10 (125255209): large subunit ribosomal protein L10 [K02864]
- rpl10a (125279647): large subunit ribosomal protein L10Ae [K02865]
- rpl10 (125259575): large subunit ribosomal protein L10e [K02866]
- mrpl11 (125259044): large subunit ribosomal protein L11 [K02867]
- rpl11 (125275083): large subunit ribosomal protein L11e [K02868]
- rpl12 (125267119): large subunit ribosomal protein L12e [K02870]
- mrpl13 (125243158): large subunit ribosomal protein L13 [K02871]
- rpl13a (125268706): large subunit ribosomal protein L13Ae [K02872]
- rpl13 (125265383): large subunit ribosomal protein L13e [K02873]
- mrpl14 (125276708): large subunit ribosomal protein L14 [K02874]
- rpl14 (125274668): large subunit ribosomal protein L14e [K02875]
- mrpl15 (125265863): large subunit ribosomal protein L15 [K02876]
- rpl15 (125275264): large subunit ribosomal protein L15e [K02877]
- mrpl16 (125272965): large subunit ribosomal protein L16 [K02878]
- mrpl17 (125242794): large subunit ribosomal protein L17 [K02879]
- rpl17 (125252800): large subunit ribosomal protein L17e [K02880]
- mrpl18 (125259246): large subunit ribosomal protein L18 [K02881]
- rpl18a (125244814): large subunit ribosomal protein L18Ae [K02882]
- rpl18 (125243661): large subunit ribosomal protein L18e [K02883]
- mrpl19 (125278052): large subunit ribosomal protein L19 [K02884]
- rpl19 (125279362): large subunit ribosomal protein L19e [K02885]
- mrpl2 (125276522): large subunit ribosomal protein L2 [K02886]
- mrpl20 (125263152): large subunit ribosomal protein L20 [K02887]
- mrpl21 (125265744): large subunit ribosomal protein L21 [K02888]
- rpl21 (125258242): large subunit ribosomal protein L21e [K02889]
- mrpl22 (125252510): large subunit ribosomal protein L22 [K02890]
- rpl22 (125256222): large subunit ribosomal protein L22e [K02891]
- 125259804: large subunit ribosomal protein L22e [K02891]
- mrpl23 (125247224): large subunit ribosomal protein L23 [K02892]
- rpl23a (125253019): large subunit ribosomal protein L23Ae [K02893]
- rpl23 (125278014): large subunit ribosomal protein L23e [K02894]
- mrpl24 (125275714): large subunit ribosomal protein L24 [K02895]
- rsl24d1 (125247673): large subunit ribosomal protein L24e [K02896]
- rpl24 (125273036): large subunit ribosomal protein L24e [K02896]
- rpl26 (125258875): large subunit ribosomal protein L26e [K02898]
- mrpl27 (125255344): large subunit ribosomal protein L27 [K02899]
- rpl27a (125247283): large subunit ribosomal protein L27Ae [K02900]
- rpl27 (125276161): large subunit ribosomal protein L27e [K02901]
- mrpl28 (125248780): large subunit ribosomal protein L28 [K02902]
- rpl28 (125252789): large subunit ribosomal protein L28e [K02903]
- rpl29 (125256787): large subunit ribosomal protein L29e [K02905]
- mrpl3 (125275372): large subunit ribosomal protein L3 [K02906]
- mrpl30 (125270512): large subunit ribosomal protein L30 [K02907]
- rpl30 (125274869): large subunit ribosomal protein L30e [K02908]
- rpl31 (125270810): large subunit ribosomal protein L31e [K02910]
- mrpl32 (125244065): large subunit ribosomal protein L32 [K02911]
- rpl32 (125253353): large subunit ribosomal protein L32e [K02912]
- mrpl33 (125269160): large subunit ribosomal protein L33 [K02913]
- mrpl34 (125249957): large subunit ribosomal protein L34 [K02914]
- rpl34 (125265596): large subunit ribosomal protein L34e [K02915]
- mrpl35 (125268976): large subunit ribosomal protein L35 [K02916]
- rpl35a (125254414): large subunit ribosomal protein L35Ae [K02917]
- rpl35 (125252624): large subunit ribosomal protein L35e [K02918]
- rpl36 (125263193): large subunit ribosomal protein L36e [K02920]
- rpl37a (125256871): large subunit ribosomal protein L37Ae [K02921]
- rpl37 (125253434): large subunit ribosomal protein L37e [K02922]
- rpl38 (125255855): large subunit ribosomal protein L38e [K02923]
- rpl39 (125259086): large subunit ribosomal protein L39e [K02924]
- rpl3 (125276143): large subunit ribosomal protein L3e [K02925]
- mrpl4 (125256181): large subunit ribosomal protein L4 [K02926]
- 125247616: ubiquitin-60S ribosomal protein L40-like [K02927]
- 125247628: ubiquitin-60S ribosomal protein L40-like [K02927]
- uba52 (125251345): LOW QUALITY PROTEIN: ubiquitin-60S ribosomal protein L40 [K02927]
- rpl36a (125266559): large subunit ribosomal protein L44e [K02929]
- rpl4 (125253955): large subunit ribosomal protein L4e [K02930]
- rpl5a (125250087): large subunit ribosomal protein L5e [K02932]
- rpl5b (125273924): large subunit ribosomal protein L5e [K02932]
- rpl6 (125280401): large subunit ribosomal protein L6e [K02934]
- mrpl12 (125256617): large subunit ribosomal protein L7/L12 [K02935]
- rpl7a (125267136): 60S ribosomal protein L7a [K02936]
- rpl7 (125250431): large subunit ribosomal protein L7e [K02937]
- rpl8 (125270404): large subunit ribosomal protein L8e [K02938]
- mrpl9 (125275717): large subunit ribosomal protein L9 [K02939]
- rpl9 (125272660): large subunit ribosomal protein L9e [K02940]
- rplp0 (125266282): large subunit ribosomal protein LP0 [K02941]
- rplp1 (125275846): large subunit ribosomal protein LP1 [K02942]
- rplp2b (125264409): large subunit ribosomal protein LP2 [K02943]
- rplp2a (125273550): large subunit ribosomal protein LP2 [K02943]
- mrps10 (125245577): small subunit ribosomal protein S10 [K02946]
- rps10 (125273311): small subunit ribosomal protein S10e [K02947]
- 125273642: small subunit ribosomal protein S10e [K02947]
- mrps11 (125264440): small subunit ribosomal protein S11 [K02948]
- rps11 (125272098): small subunit ribosomal protein S11e [K02949]
- mrps12 (125253228): small subunit ribosomal protein S12 [K02950]
- rps12 (125260253): small subunit ribosomal protein S12e [K02951]
- rps13 (125264634): small subunit ribosomal protein S13e [K02953]
- mrps14 (125251596): small subunit ribosomal protein S14 [K02954]
- rps14 (125253073): small subunit ribosomal protein S14e [K02955]
- mrps15 (125243089): small subunit ribosomal protein S15 [K02956]
- rps15a (125275543): small subunit ribosomal protein S15Ae [K02957]
- rps15 (125256807): small subunit ribosomal protein S15e [K02958]
- mrps16 (125257079): small subunit ribosomal protein S16 [K02959]
- rps16 (125245751): small subunit ribosomal protein S16e [K02960]
- mrps17 (125253409): small subunit ribosomal protein S17 [K02961]
- zgc:114188 (125261904): small subunit ribosomal protein S17e [K02962]
- rps17 (125265400): small subunit ribosomal protein S17e [K02962]
- mrps18a (125245977): small subunit ribosomal protein S18 [K02963]
- mrps18c (125252414): small subunit ribosomal protein S18 [K02963]
- rps18 (125275356): small subunit ribosomal protein S18e [K02964]
- rps19 (125243790): small subunit ribosomal protein S19e [K02966]
- mrps2 (125252248): small subunit ribosomal protein S2 [K02967]
- rps20 (125265872): small subunit ribosomal protein S20e [K02969]
- mrps21 (125275537): small subunit ribosomal protein S21 [K02970]
- rps21 (125260379): small subunit ribosomal protein S21e [K02971]
- rps23 (125256818): small subunit ribosomal protein S23e [K02973]
- rps24 (125277022): small subunit ribosomal protein S24e [K02974]
- rps26 (125260829): small subunit ribosomal protein S26e [K02976]
- rps26l (125273552): small subunit ribosomal protein S26e [K02976]
- rps27a (125274134): ubiquitin-40S ribosomal protein S27a [K02977]
- 125277552: ubiquitin-40S ribosomal protein S27a [K02977]
- rps27.2 (125243546): small subunit ribosomal protein S27e [K02978]
- rps27l (125247529): small subunit ribosomal protein S27e [K02978]
- rps27.1 (125275532): small subunit ribosomal protein S27e [K02978]
- rps28 (125251575): small subunit ribosomal protein S28e [K02979]
- rps29 (125278631): small subunit ribosomal protein S29e [K02980]
- rps2 (125263986): small subunit ribosomal protein S2e [K02981]
- faub (125260976): FAU ubiquitin like and ribosomal protein S30 fusion b [K02983]
- faua (125278630): FAU ubiquitin like and ribosomal protein S30 fusion a [K02983]
- rps3a (125272677): small subunit ribosomal protein S3Ae [K02984]
- 125254012: 40S ribosomal protein S3 [K02985]
- 125254013: 40S ribosomal protein S3-like [K02985]
- rps4x (125265069): small subunit ribosomal protein S4e [K02987]
- mrps5 (125268720): small subunit ribosomal protein S5 [K02988]
- rps5 (125249378): small subunit ribosomal protein S5e [K02989]
- mrps6 (125277447): small subunit ribosomal protein S6 [K02990]
- rps6 (125272030): 40S ribosomal protein S6 [K02991]
- mrps7 (125259073): small subunit ribosomal protein S7 [K02992]
- rps7 (125278059): small subunit ribosomal protein S7e [K02993]
- rps8a (125251414): small subunit ribosomal protein S8e [K02995]
- rps8b (125279279): small subunit ribosomal protein S8e [K02995]
- mrps9 (125274282): small subunit ribosomal protein S9 [K02996]
- rps9 (125243787): small subunit ribosomal protein S9e [K02997]
- rpsa (125274184): small subunit ribosomal protein SAe [K02998]
- 125252082: guanine nucleotide-binding protein subunit beta-2-like 1 protein [K14753]
- rack1 (125258978): guanine nucleotide-binding protein subunit beta-2-like 1 protein [K14753]
- mrpl58 (125255896): peptidyl-tRNA hydrolase ICT1, mitochondrial [K15033; EC 3.1.1.29]
- mrps18b (125274798): small subunit ribosomal protein S18b, mitochondrial [K16174]
- aurkaip1 (125260598): aurora kinase A-interacting protein isoform X1 [K16830]
- mrps22 (125249377): small subunit ribosomal protein S22 [K17401]
- mrps23 (125249599): small subunit ribosomal protein S23 [K17402]
- mrps24 (125262411): small subunit ribosomal protein S24 [K17403]
- mrps25 (125280470): small subunit ribosomal protein S25 [K17404]
- mrps26 (125276592): small subunit ribosomal protein S26 [K17405]
- mrps27 (125279435): small subunit ribosomal protein S27 [K17406]
- mrps28 (125263735): small subunit ribosomal protein S28 [K17407]
- dap3 (125243940): small subunit ribosomal protein S29 [K17408]
- mrps30 (125267587): small subunit ribosomal protein S30 [K17409]
- mrps31 (125266623): small subunit ribosomal protein S31 [K17410]
- mrps33 (125246124): small subunit ribosomal protein S33 [K17411]
- mrps34 (125279306): small subunit ribosomal protein S34 [K17412]
- mrps35 (125246931): small subunit ribosomal protein S35 [K17413]
- kgd4 (125279441): small subunit ribosomal protein S36 [K17414]
- mrpl37 (125250201): large subunit ribosomal protein L37 [K17418]
- mrpl38 (125255459): large subunit ribosomal protein L38 [K17419]
- mrpl39 (125273171): large subunit ribosomal protein L39 [K17420]
- mrpl41 (125266658): large subunit ribosomal protein L41 [K17422]
- mrpl42 (125244341): large subunit ribosomal protein L42 [K17423]
- mrpl43 (125255574): large subunit ribosomal protein L43 [K17424]
- mrpl44 (125249266): large subunit ribosomal protein L44 [K17425; EC 3.1.26.-]
- mrpl46 (125264438): large subunit ribosomal protein L46 [K17427]
- mrpl47 (125273936): large subunit ribosomal protein L47 [K17428]
- mrpl48 (125261442): large subunit ribosomal protein L48 [K17429]
- mrpl49 (125260969): large subunit ribosomal protein L49 [K17430]
- mrpl51 (125243907): large subunit ribosomal protein L51 [K17432]
- mrpl52 (125264520): large subunit ribosomal protein L52 [K17433]
- mrpl54 (125251159): large subunit ribosomal protein L54 [K17435]
- mrpl55 (125280749): large subunit ribosomal protein L55 [K17436]
- ptcd3 (125259029): pentatricopeptide repeat domain-containing protein 3 (small subunit ribosomal protein S39) [K17659]
